AMP biosynthesis via de novo pathway in Trypanosoma cruzi marinkellei

Class: Purine metabolism. Proteins placed by automatic annotation (unreviewed entries).

Sub-pathway: AMP from IMP
Step 1 of 2: adenylosuccinate synthase (EC 6.3.4.4). Genes: MOQ_002357 (K2NJB0)
  IMP + L-aspartate + GTP = N(6)-(1,2-dicarboxyethyl)-AMP + GDP + phosphate + 2 H(+) [RHEA:15753]
Step 2 of 2: adenylosuccinate lyase (EC 4.3.2.2). Genes: MOQ_005873 (K2MX17)
  N(6)-(1,2-dicarboxyethyl)-AMP = fumarate + AMP [RHEA:16853]
  (2S)-2-[5-amino-1-(5-phospho-beta-D-ribosyl)imidazole-4-carboxamido]succinate = 5-amino-1-(5-phospho-beta-D-ribosyl)imidazole-4-carboxamide + fumarate [RHEA:23920]
